Mannose type O-glycan biosynthesis - Nocardia wallacei
KEGG pathway nwl00515
Organism: Nocardia wallacei (Prokaryotes > Bacteria > Actinomycetota > Nocardia)
Derived from the reference map by orthology, which does not show that the pathway is active here.
Class: Metabolism > Glycan biosynthesis and metabolism

[Reactions]
  Dolichyl phosphate D-mannose + [Protein]-L-serine => (Man)1 (Ser/Thr)1. Dolichyl phosphate D-mannose + [Protein]-L-serine <=> Dolichyl phosphate + G13027 (R07620, EC 2.4.1.109). Catalysed by dolichyl-phosphate-mannose-protein mannosyltransferase: NWFMUON74_10000, NWFMUON74_26720.
